Taurine and hypotaurine metabolism - Myxococcus xanthus
KEGG pathway mxa00430
Organism: Myxococcus xanthus (Prokaryotes > Bacteria > Myxococcota > Myxococcus)
Projected from a reference pathway through KEGG orthologs, so not all of it need apply to this organism.
Class: Metabolism > Metabolism of other amino acids

Reactions:
* L-Cysteine => 3-Sulfino-L-alanine. L-Cysteine + Oxygen <=> 3-Sulfino-L-alanine (R00893, EC 1.13.11.20). Catalysed by cysteine dioxygenase: MXAN_0927.
* Taurine => 5-L-Glutamyl-taurine. (5-L-Glutamyl)-peptide + Taurine <=> Peptide + 5-L-Glutamyl-taurine (R01687, EC 2.3.2.2). Catalysed by gamma-glutamyltranspeptidase / glutathione hydrolase: ggt (MXAN_1383).
* L-Alanine <=> Pyruvate. L-Alanine + NAD+ + H2O <=> Pyruvate + Ammonia + NADH + H+ (R00396, EC 1.4.1.1). Catalysed by alanine dehydrogenase: ald (MXAN_4146); alanine dehydrogenase: MXAN_7463.
